Glutathione biosynthesis in Novosphingobium subterraneum

Class: Sulfur metabolism. Proteins placed by automatic annotation (unreviewed entries).

Sub-pathway: glutathione from L-cysteine and L-glutamate
Step 2 of 2: glutathione synthase (EC 6.3.2.3). Genes: gshB (NJ75_00471, A0A0B9AIA9)
  gamma-L-glutamyl-L-cysteine + glycine + ATP = glutathione + ADP + phosphate + H(+) [RHEA:13557]
